Organism: Pelagerythrobacter aerophilus. Proteins placed by automatic annotation (unreviewed entries).

Sub-pathway: XMP from IMP
Step 1 of 1: IMP dehydrogenase (EC 1.1.1.205). Genes: guaB (D2V04_07745, A0A418NIK7)
  IMP + NAD(+) + H2O = XMP + NADH + H(+) [RHEA:11708]

Pathway: XMP biosynthesis via de novo pathway (purine metabolism) in Pelagerythrobacter aerophilus.
